Na+-translocating NADH dehydrogenase in Tolypothrix sp. PCC 7601

Genome GCF_025677855.1 (Cyanobacteriota); 1 of 7 orthologous groups present.

- NqrB, Na+-transporting NADH:ubiquinone oxidoreductase, subunit NqrB (COG1805; EC 7.2.1.1): HG267_RS04210 (WP_045870377.1, 282 aa)
  a ubiquinone + n Na(+)(in) + NADH + H(+) = a ubiquinol + n Na(+)(out) + NAD(+)
Not found in this genome: NqrA (COG1726), NqrC (COG2869), NqrD (COG1347), NqrE (COG2209), NqrF (COG2871), NqrM (COG2991)
